Organism: Citromicrobium JL477, genome GCF_001304795.1 (Alphaproteobacteria); 5 of 8 orthologous groups of one pathway present.

- UbiE, Ubiquinone/menaquinone biosynthesis C-methylase UbiE/MenG (COG2226): WG74_RS01700 (WP_231679718.1, 228 aa), WG74_RS03630 (WP_010235889.1, 243 aa), WG74_RS04120 (WP_010235668.1, 329 aa), WG74_RS04995 (WP_010236106.1, 200 aa), WG74_RS06695 (WP_010235257.1, 350 aa), WG74_RS07300 (WP_010238973.1, 304 aa), WG74_RS09185 (WP_010238231.1, 235 aa), WG74_RS10985 (WP_010237509.1, 253 aa), WG74_RS11715 (WP_010237180.1, 220 aa)
- CypX, Cytochrome P450 (COG2124; EC 1.14.14.46): WG74_RS00870 (WP_010233256.1, 443 aa), WG74_RS05245 (WP_010235987.1, 462 aa), WG74_RS05650 (WP_040378630.1, 402 aa), WG74_RS06060 (WP_029140410.1, 409 aa), WG74_RS06150 (WP_010236787.1, 406 aa), WG74_RS11965 (WP_010237078.1, 432 aa), WG74_RS12020 (WP_082379175.1, 418 aa)
- BioF, 7-keto-8-aminopelargonate synthetase (COG0156; EC 2.3.1.47): WG74_RS02060 (WP_010239809.1, 417 aa), WG74_RS05170 (WP_010236030.1, 406 aa), WG74_RS11635 (WP_040378936.1, 407 aa)
- BioB, Biotin synthase (COG0502; EC 2.8.1.6): WG74_RS11485 (WP_010237279.1, 339 aa)
- BirA2, Biotin-protein ligase (COG0340; EC 6.3.4.15): WG74_RS10840 (WP_010237582.1, 239 aa)
Not found in this genome: BioW (COG1424), BioA (COG0161), BioD (COG0132)

Pathway or system: Biotin biosynthesis.
